Methane metabolism - Corynebacterium geronticis
KEGG pathway cgk00680
Organism: Corynebacterium geronticis (Prokaryotes > Bacteria > Actinomycetota > Corynebacterium)
Derived from the reference map by orthology, which does not show that the pathway is active here.
Class: Metabolism > Energy metabolism

Methane is metabolized principally by methanotrophs and methanogens in the global carbon cycle. Methanotrophs consume methane as the only source of carbon, while methanogens produce methane as a metabolic byproduct. Methylotrophs, which are microorganisms that can obtain energy for growth by oxidizing one-carbon compounds, such as methanol and methane, are situated between methanotrophs and methanogens. Methanogens can obtain energy for growth by converting a limited number of substrates to methane under anaerobic conditions. Three types of methanogenic pathways are known: CO2 to methane, methanol to methane, and acetate to methane. Methanogens use 2-mercaptoethanesulfonate (CoM; coenzyme M) as the terminal methyl carrier in methanogenesis and have four enzymes for CoM biosynthesis. Coenzyme B-Coenzyme M heterodisulfide reductase (Hdr), requiring for the final reaction steps of methanogenic pathway, is divided into two types: cytoplasmic HdrABC in most methanogens and membrane-bound HdrED in Methanosarcina species. In methanotrophs and methyltrophs methane is oxidized to form formaldehyde, which is at the diverging point for further oxidation to CO2 for energy source and assimilation for biosynthesis. There are three pathways that convert formaldehyde to C2 or C3 compounds: serine pathway, ribulose monophosphate pathway, and xylulose monophosphate pathway. The first two pathways are found in prokaryotes and the third is found in yeast. As a special case of methylotrophs, various amines can be used as carbon sources in trimethylamine metabolism.

Serine biosynthesis, glycerate-3P => serine (module M00020, complete in this genome):
1) 3-Phospho-D-glycerate => 3-Phosphonooxypyruvate. 3-Phospho-D-glycerate + NAD+ <=> 3-Phosphonooxypyruvate + NADH + H+ (R01513, EC 1.1.1.95). Catalysed by D-3-phosphoglycerate dehydrogenase / 2-oxoglutarate reductase: serA (CGERO_04875).
2) 3-Phosphonooxypyruvate => O-Phospho-L-serine. O-Phospho-L-serine + 2-Oxoglutarate <=> 3-Phosphonooxypyruvate + L-Glutamate (R04173, EC 2.6.1.52). Catalysed by phosphoserine aminotransferase: serC (CGERO_03265).
3) O-Phospho-L-serine => L-Serine. O-Phospho-L-serine + H2O <=> L-Serine + Orthophosphate (R00582, EC 3.1.3.3). Catalysed by phosphoserine phosphatase: serB1 (CGERO_08555).

Formaldehyde assimilation, ribulose monophosphate pathway (module M00345, partly present):
1) D-Ribulose 5-phosphate + Formaldehyde => D-arabino-Hex-3-ulose 6-phosphate. Reaction R05338. No gene is listed for this step.
2) D-arabino-Hex-3-ulose 6-phosphate => D-Fructose 6-phosphate. Reaction R05339. No gene is listed for this step.
3) D-Fructose 6-phosphate => D-Fructose 1,6-bisphosphate. ATP + D-Fructose 6-phosphate <=> ADP + D-Fructose 1,6-bisphosphate (R00756, EC 2.7.1.11). Catalysed by ATP-dependent phosphofructokinase / diphosphate-dependent phosphofructokinase: pfkA (CGERO_04790).
4) D-Fructose 1,6-bisphosphate <=> D-Glyceraldehyde 3-phosphate. D-Fructose 1,6-bisphosphate <=> Glycerone phosphate + D-Glyceraldehyde 3-phosphate (R01068, EC 4.1.2.13). Catalysed by fructose-bisphosphate aldolase, class II: fba (CGERO_01350).

Further reactions:
Glycine => L-Serine. 5,10-Methylenetetrahydrofolate + Glycine + H2O <=> Tetrahydrofolate + L-Serine (R00945, EC 2.1.2.1). Catalysed by glycine hydroxymethyltransferase: glyA1 (CGERO_03955).
2-Phospho-D-glycerate <=> Phosphoenolpyruvate. 2-Phospho-D-glycerate <=> Phosphoenolpyruvate + H2O (R00658, EC 4.2.1.11). Catalysed by enolase 1/2/3: eno (CGERO_03800).
Oxaloacetate => (S)-Malate. (S)-Malate + NAD+ <=> Oxaloacetate + NADH + H+ (R00342, EC 1.1.1.37). Catalysed by malate dehydrogenase: mdh (CGERO_08275).
Acetate <=> Acetyl phosphate. ATP + Acetate <=> ADP + Acetyl phosphate (R00315, EC 2.7.2.1). Catalysed by acetate kinase: ackA (CGERO_01450).
Acetyl phosphate <=> Acetyl-CoA. Acetyl-CoA + Orthophosphate <=> CoA + Acetyl phosphate (R00230, EC 2.3.1.8). Catalysed by phosphate acetyltransferase: pta (CGERO_01445).
(2R)-3-Sulfolactate => 3-Sulfopyruvate. (2R)-3-Sulfolactate + NAD+ <=> 3-Sulfopyruvate + NADH + H+ (R07136, EC 1.1.1.37). Catalysed by malate dehydrogenase: mdh.
D-Fructose 1,6-bisphosphate => D-Fructose 6-phosphate. D-Fructose 1,6-bisphosphate + H2O <=> D-Fructose 6-phosphate + Orthophosphate (R00762, EC 3.1.3.11). Catalysed by fructose-1,6-bisphosphatase II: glpX (CGERO_04010).
L-Serine => 5,10-Methylenetetrahydromethanopterin. L-Serine + 5,6,7,8-Tetrahydromethanopterin <=> 5,10-Methylenetetrahydromethanopterin + Glycine + H2O (R09099, EC 2.1.2.1). Catalysed by glycine hydroxymethyltransferase: glyA1.
2-Phospho-D-glycerate <=> 3-Phospho-D-glycerate (R01518, EC 5.4.2.11). Catalysed by 2,3-bisphosphoglycerate-dependent phosphoglycerate mutase: gpmA (CGERO_09775).

Compounds on the reference map, across all species:
CO2; Pyruvate; Acetyl-CoA; Acetate; Oxaloacetate; Glycine; Glyoxylate; Formate; L-Serine; Formaldehyde; Phosphoenolpyruvate; L-Tyrosine; D-Fructose 6-phosphate; Tetrahydrofolate; Glycerone phosphate; D-Glyceraldehyde 3-phosphate; Methanol; 5,10-Methylenetetrahydrofolate; (S)-Malate; Hydroxypyruvate; Glycerone; 3-Phospho-D-glycerate; D-Ribulose 5-phosphate; Methylamine; Acetyl phosphate; D-Xylulose 5-phosphate; CO; D-Glycerate; 2-Oxoadipate; D-Fructose 1,6-bisphosphate; Tyramine; Dimethylamine; Trimethylamine; Sulfoacetaldehyde; 2-Phospho-D-glycerate; Methanofuran; Coenzyme F420; Formylmethanofuran; O-Phospho-L-serine; S-Formylglutathione; N-Methyl-L-glutamate; Reduced coenzyme F420; Trimethylamine N-oxide; 5,6,7,8-Tetrahydromethanopterin; 5-Formyl-5,6,7,8-tetrahydromethanopterin; Methane; 3-Phosphonooxypyruvate; Coenzyme M; 2-(Methylthio)ethanesulfonate; 5,10-Methenyltetrahydromethanopterin; L-Malyl-CoA; 5,10-Methylenetetrahydromethanopterin; 5-Methyl-5,6,7,8-tetrahydromethanopterin; Coenzyme B; 5-Amino-6-(1-D-ribitylamino)uracil; Coenzyme M 7-mercaptoheptanoylthreonine-phosphate heterodisulfide; 3-Sulfopyruvate; D-arabino-Hex-3-ulose 6-phosphate; (2R)-O-Phospho-3-sulfolactate; (2R)-3-Sulfolactate; S-(Hydroxymethyl)glutathione; (R)-(Homo)2-citrate; 2-Oxopimelate; 2-Oxosuberate; 7-Oxoheptanoic acid; 7-Mercaptoheptanoic acid; 7-Mercaptoheptanoylthreonine; (-)-threo-Iso(homo)2-citrate; (R)-(Homo)3-citrate; (-)-threo-Iso(homo)3-citrate; 5-Methyl-H4SPT; Tetrahydrosarcinapterin; Coenzyme F420-3; Coenzyme F420-1; Coenzyme F420-0; 7,8-Didemethyl-8-hydroxy-5-deazariboflavin; (2S)-Lactyl-2-diphospho-5'-guanosine; (2S)-2-Phospholactate; cis-(Homo)2-aconitate; cis-(Homo)3-aconitate; gamma-Glutamyltyramine; (5-Formylfuran-3-yl)methyl phosphate; [5-(Aminomethyl)furan-3-yl]methyl phosphate; [5-(Aminomethyl)furan-3-yl]methyl diphosphate; (4-{4-[2-(gamma-L-Glutamylamino)ethyl]phenoxymethyl}furan-2-yl)methanamine; 5-Amino-5-(4-hydroxybenzyl)-6-(D-ribitylimino)-5,6-dihydrouracil; Dehydro coenzyme F420-0; Enolpyruvoyl-2-diphospho-5'-guanosine

Modules complete in this genome:
Serine biosynthesis, glycerate-3P => serine (M00020)

Related pathways:
Glycolysis / Gluconeogenesis; Pentose phosphate pathway; Glycine, serine and threonine metabolism; Lysine biosynthesis; Glyoxylate and dicarboxylate metabolism; Other carbon fixation pathways; Riboflavin metabolism; Folate biosynthesis; Nitrogen metabolism; Sulfur metabolism
